L-leucine biosynthesis in Segatella oris C735

Class: Amino-acid biosynthesis. Proteins placed by automatic annotation (unreviewed entries).

Sub-pathway: L-leucine from 3-methyl-2-oxobutanoate
Step 4 of 4: branched-chain-amino-acid transaminase (EC 2.6.1.42). Genes: HMPREF0665_01015 (D7NBV5)
  L-valine + 2-oxoglutarate = 3-methyl-2-oxobutanoate + L-glutamate [RHEA:24813]
  L-leucine + 2-oxoglutarate = 4-methyl-2-oxopentanoate + L-glutamate [RHEA:18321]
  L-isoleucine + 2-oxoglutarate = (S)-3-methyl-2-oxopentanoate + L-glutamate [RHEA:24801]
